L-isoleucine biosynthesis in Brucella suis 1330

Class: Amino-acid biosynthesis. Proteins placed by automatic annotation (unreviewed entries).

Sub-pathway: 2-oxobutanoate from L-threonine
Step 1 of 1: threonine ammonia-lyase (EC 4.3.1.19). Genes: ilvA (BS1330_I1047, A0A0H3G3Q0)
  L-threonine = 2-oxobutanoate + NH4(+) [RHEA:22108]

Sub-pathway: 2-oxobutanoate from pyruvate
Step 1 of 3: (R)-citramalate synthase (EC 2.3.3.21). Genes: BS1330_I0675 (A0A0H3G2S0)
  pyruvate + acetyl-CoA + H2O = (3R)-citramalate + CoA + H(+) [RHEA:19045]

Sub-pathway: L-isoleucine from 2-oxobutanoate
Step 1 of 4: acetolactate synthase (EC 2.2.1.6). Genes: ilvH (BS1330_I1382, A0A0H3G3M3), ilvB (BS1330_I1383, A0A0H3G7P7)
  2 pyruvate + H(+) = (2S)-2-acetolactate + CO2 [RHEA:25249]
